Pathway: Carbon fixation in photosynthetic organisms - Streptomyces yangpuensis
KEGG pathway syan00710
Organism: Streptomyces yangpuensis (Prokaryotes > Bacteria > Actinomycetota > Streptomyces)
Derived from the reference map by orthology, which does not show that the pathway is active here.
Class: Metabolism > Energy metabolism

## CAM (Crassulacean acid metabolism), dark (module M00168, complete in this genome)
1. Phosphoenolpyruvate + CO2 => Oxaloacetate. Orthophosphate + Oxaloacetate <=> H2O + Phosphoenolpyruvate + CO2 (R00345, EC 4.1.1.31). Catalysed by phosphoenolpyruvate carboxylase: ppc (NRK68_13840).
2. Oxaloacetate => (S)-Malate. (S)-Malate + NAD+ <=> Oxaloacetate + NADH + H+ (R00342, EC 1.1.1.37). Catalysed by malate dehydrogenase: NRK68_20745.

## Reductive pentose phosphate cycle (Calvin cycle) (module M00165, partly present)
1. CO2 + D-Ribulose 1,5-bisphosphate => 3-Phospho-D-glycerate. Reaction R00024. No gene is listed for this step.
2. 3-Phospho-D-glycerate => 3-Phospho-D-glyceroyl phosphate. ATP + 3-Phospho-D-glycerate <=> ADP + 3-Phospho-D-glyceroyl phosphate (R01512, EC 2.7.2.3). Catalysed by phosphoglycerate kinase: NRK68_08630.
3. 3-Phospho-D-glyceroyl phosphate => D-Glyceraldehyde 3-phosphate. D-Glyceraldehyde 3-phosphate + Orthophosphate + NAD+ <=> 3-Phospho-D-glyceroyl phosphate + NADH + H+ (R01061, EC 1.2.1.12). Catalysed by glyceraldehyde 3-phosphate dehydrogenase (phosphorylating): gap (NRK68_08635), NRK68_28940, gap (NRK68_33155).
4. D-Glyceraldehyde 3-phosphate <=> Glycerone phosphate (R01015, EC 5.3.1.1). Catalysed by triosephosphate isomerase (TIM): tpiA (NRK68_08625).
5. D-Glyceraldehyde 3-phosphate + Glycerone phosphate => D-Fructose 1,6-bisphosphate. D-Fructose 1,6-bisphosphate <=> Glycerone phosphate + D-Glyceraldehyde 3-phosphate (R01068, EC 4.1.2.13). Catalysed by fructose-bisphosphate aldolase, class II: NRK68_03685, fbaA (NRK68_18025).
6. D-Fructose 1,6-bisphosphate => D-Fructose 6-phosphate. D-Fructose 1,6-bisphosphate + H2O <=> D-Fructose 6-phosphate + Orthophosphate (R00762, EC 3.1.3.11). Catalysed by fructose-1,6-bisphosphatase II: glpX (NRK68_21775).
7. D-Fructose 6-phosphate + D-Glyceraldehyde 3-phosphate <=> D-Erythrose 4-phosphate + D-Xylulose 5-phosphate (R01067, EC 2.2.1.1). Catalysed by transketolase: tkt (NRK68_08585).
8. D-Erythrose 4-phosphate + Glycerone phosphate => Sedoheptulose 1,7-bisphosphate. Sedoheptulose 1,7-bisphosphate <=> Glycerone phosphate + D-Erythrose 4-phosphate (R01829, EC 4.1.2.13). Catalysed by fructose-bisphosphate aldolase, class II: NRK68_03685, fbaA.
9. From the product of step 7: D-Erythrose 4-phosphate + D-Fructose 6-phosphate => Sedoheptulose 7-phosphate + D-Glyceraldehyde 3-phosphate. Sedoheptulose 7-phosphate + D-Glyceraldehyde 3-phosphate <=> D-Erythrose 4-phosphate + D-Fructose 6-phosphate (R08575, EC 2.2.1.2). Catalysed by transaldolase: tal (NRK68_08590).
10. From the product of step 8: Sedoheptulose 1,7-bisphosphate => Sedoheptulose 7-phosphate. Reaction R01845. No gene is listed for this step.
11. Sedoheptulose 7-phosphate + D-Glyceraldehyde 3-phosphate <=> D-Ribose 5-phosphate + D-Xylulose 5-phosphate (R01641, EC 2.2.1.1). Catalysed by transketolase: tkt.
12. D-Ribose 5-phosphate <=> D-Ribulose 5-phosphate (R01056, EC 5.3.1.6). Catalysed by ribose 5-phosphate isomerase B: NRK68_02070, NRK68_11860.
13. From the product of step 11: D-Xylulose 5-phosphate => D-Ribulose 5-phosphate. D-Ribulose 5-phosphate <=> D-Xylulose 5-phosphate (R01529, EC 5.1.3.1). Catalysed by ribulose-phosphate 3-epimerase: rpe (NRK68_06440).
14. D-Ribulose 5-phosphate => D-Ribulose 1,5-bisphosphate. Reaction R01523. No gene is listed for this step.

## Further reactions
Pyruvate => Phosphoenolpyruvate. ATP + Pyruvate + Orthophosphate <=> AMP + Phosphoenolpyruvate + Diphosphate (R00206, EC 2.7.9.1). Catalysed by pyruvate, orthophosphate dikinase: ppdK (NRK68_11295).

## Modules complete in this genome
CAM (Crassulacean acid metabolism), dark (M00168)
